Siroheme biosynthesis in Rhizobium freirei PRF 81

Class: Porphyrin-containing compound metabolism. Proteins placed by automatic annotation (unreviewed entries).

Sub-pathway: sirohydrochlorin from precorrin-2
Step 1 of 1: precorrin-2 dehydrogenase (EC 1.3.1.76). Genes: cysG (RHSP_12339, N6UA37), RHSP_68794 (N6UV97)
  precorrin-2 + NAD(+) = sirohydrochlorin + NADH + 2 H(+) [RHEA:15613]

Not placed at a step:
Other members. Genes: cobA (RHSP_29118, N6V647)
